L-asparagine biosynthesis in Oceanimonas doudoroffii

Class: Amino-acid biosynthesis. Proteins placed by automatic annotation (unreviewed entries).

Sub-pathway: L-asparagine from L-aspartate (ammonia route)
Step 1 of 1: aspartate--ammonia ligase (EC 6.3.1.1). Genes: asnA (B6S08_17545, A0A233RAL2)
  L-aspartate + NH4(+) + ATP = L-asparagine + AMP + diphosphate + H(+) [RHEA:11372]
